KDO(2)-lipid A biosynthesis in Xanthomonas theicola

Class: Glycolipid biosynthesis. Proteins placed by automatic annotation (unreviewed entries).

Sub-pathway: KDO(2)-lipid A from CMP-3-deoxy-D-manno-octulosonate and lipid IV(A)
Step 3 of 4: Kdo2-lipid IVA acyltransferase (EC 2.3.1.241). Genes: lpxL (XthCFBP4691_18015, A0A2S6ZB35)
  an alpha-Kdo-(2->4)-alpha-Kdo-(2->6)-lipid IVA + a fatty acyl-[ACP] = an alpha-Kdo-(2->4)-alpha-Kdo-(2->6)-(acyl)-lipid IVA + holo-[ACP] [RHEA:69396]

Not placed at a step:
Other members. Genes: acpP (XthCFBP4691_16730, A0A2S6ZBH0)
